A KEGG organism pathway
Organism: Novosphingobium aeonii I1 (Prokaryotes > Bacteria > Alphaproteobacteria > Sphingomonadales)
Projected from a reference pathway through KEGG orthologs, so not all of it need apply to this organism.
Only part of this genome's gene assignments is listed here.

[Reactions]
* N-Acetyl-L-glutamate => N-Acetyl-L-glutamate 5-phosphate. ATP + N-Acetyl-L-glutamate <=> ADP + N-Acetyl-L-glutamate 5-phosphate (R02649, EC 2.7.2.8). Catalysed by acetylglutamate kinase: argB (ACLIMP_00920).
* Urea => Ammonia + HCO3-. Urea + 2 H2O <=> HCO3- + 2 Ammonia (R13420, EC 3.5.1.5). Catalysed by urease subunit alpha: ureC (ACLIMP_17300).

This pathway is Arginine biosynthesis - Novosphingobium aeonii I1.
KEGG pathway naeo00220
Class: Metabolism > Amino acid metabolism
